Organism: Pseudomonas indica. Proteins placed by automatic annotation (unreviewed entries).

Sub-pathway: L-homocysteine from S-adenosyl-L-homocysteine
Step 1 of 1: adenosylhomocysteinase (EC 3.13.2.1). Genes: ahcY (SAMN05216186_1177, A0A1G9IHR6)
  S-adenosyl-L-homocysteine + H2O = L-homocysteine + adenosine [RHEA:21708]

Pathway: L-homocysteine biosynthesis (amino-acid biosynthesis) in Pseudomonas indica.
